D-Amino acid metabolism - Salinicoccus halodurans
KEGG pathway shv00470
Organism: Salinicoccus halodurans (Prokaryotes > Bacteria > Bacilli > Salinicoccus)
Projected from a reference pathway through KEGG orthologs, so not all of it need apply to this organism.
Class: Metabolism > Metabolism of other amino acids

Reactions
* D-Ornithine <=> 5-Amino-2-oxopentanoic acid. D-Ornithine + 2-Oxo acid <=> 5-Amino-2-oxopentanoic acid + D-Amino acid (R02459, EC 2.6.1.21). Catalysed by D-alanine transaminase: AAT16_08755.
* D-Arginine <=> 5-Guanidino-2-oxopentanoate. D-Arginine + 2-Oxo acid <=> 5-Guanidino-2-oxopentanoate + D-Amino acid (R02924, EC 2.6.1.21). Catalysed by D-alanine transaminase: AAT16_08755.
* L-Alanine <=> D-Alanine (R00401, EC 5.1.1.1). Catalysed by alanine racemase: AAT16_07745, AAT16_11550.
* D-Alanine <=> Pyruvate. D-Alanine + 2-Oxoglutarate <=> Pyruvate + D-Glutamate (R01148, EC 2.6.1.21). Catalysed by D-alanine transaminase: AAT16_08755.
* D-Alanine => D-Alanyl-D-alanine. ATP + 2 D-Alanine <=> ADP + Orthophosphate + D-Alanyl-D-alanine (R01150, EC 6.3.2.4). Catalysed by D-alanine-D-alanine ligase: AAT16_11130.
* D-Alanine <=> Pyruvate. D-Amino acid + Pyruvate <=> 2-Oxo acid + D-Alanine (R01344, EC 2.6.1.21). Catalysed by D-alanine transaminase: AAT16_08755.
* D-Glutamine => D-Glutamate. D-Glutamine + H2O <=> D-Glutamate + Ammonia (R01579, EC 3.5.1.2). Catalysed by phosphoribosylformylglycinamidine synthase subunit PurQ / glutaminase: AAT16_05030.
* D-Glutamate => UDP-N-acetylmuramoyl-L-alanyl-D-glutamate. ATP + UDP-N-acetylmuramoyl-L-alanine + D-Glutamate <=> ADP + Orthophosphate + UDP-N-acetylmuramoyl-L-alanyl-D-glutamate (R02783, EC 6.3.2.9). Catalysed by UDP-N-acetylmuramoylalanine--D-glutamate ligase: AAT16_05415.
* L-Glutamate <=> D-Glutamate (R00260, EC 5.1.1.3). Catalysed by glutamate racemase: AAT16_08170.
* D-Serine <=> Pyruvate. D-Serine <=> Pyruvate + Ammonia (R00221, EC 4.3.1.18). Catalysed by D-serine dehydratase: AAT16_02995.
* D-Phenylalanine <=> Phenylpyruvate. D-Phenylalanine + 2-Oxoglutarate <=> Phenylpyruvate + D-Glutamate (R01582, EC 2.6.1.21). Catalysed by D-alanine transaminase: AAT16_08755.
* L-Proline <=> D-Proline (R01255, EC 5.1.1.4). Catalysed by proline racemase: AAT16_12600, AAT16_12660.
* meso-2,6-Diaminoheptanedioate => L-Lysine. meso-2,6-Diaminoheptanedioate <=> L-Lysine + CO2 (R00451, EC 4.1.1.20). Catalysed by diaminopimelate decarboxylase: AAT16_07740.
* D-Lysine => 6-Amino-2-oxohexanoate. D-Lysine + 2-Oxo acid <=> 6-Amino-2-oxohexanoate + D-Amino acid (R02851, EC 2.6.1.21). Catalysed by D-alanine transaminase: AAT16_08755.
